Selenocompound metabolism in unclassified Ruminococcus (metagenomic species pangenome msp_0717)
Subsystem of Gut microbiome atlas model msp_0717, a genome-scale metabolic model of unclassified Ruminococcus (metagenomic species pangenome msp_0717). It holds 6 reactions.
The model file names no subsystems; reactions are grouped by the subsystem or pathway that their identifiers have in BiGG, VMH, KEGG or MetaCyc, so a group may be only a fragment of its pathway.

- H2O + Selenomethionine ⇌ NH3 + 2-Oxobutyrate + Methaneselenol in the cytosol. Selenomethionine methanethiol-lyase (deaminating) (EC 4.4.1.11), no gene assigned.
- ATP + Selenate ⇌ PPi + Adenylylselenate in the cytosol. ATP:sulfate adenylyltransferase (EC 2.7.7.4), no gene assigned.
- Selenocysteine + O-Succinylhomoserine ⇌ Succinate + H+ + Selenocystathionine in the cytosol. O-Succinyl-L-homoserine succinate-lyase (adding cysteine) (EC 2.5.1.48), no gene assigned.
- H2O + Selenocystathionine → NH3 + Pyruvate + Selenohomocysteine in the cytosol. Selenocystathionine L-homocysteine-lyase (deaminating) (EC 4.4.1.8), no gene assigned.
- Selenocysteine + O-Phosphorylhomoserine ⇌ Phosphate + H+ + Selenocystathionine in the cytosol. O-Phosphorylhomoserine succinate-lyase (adding cysteine) (EC 2.5.1.48), no gene assigned.
- 3 NADPH + 3 H+ + Selenite → 3 H2O + 3 NADP + Selenide in the cytosol. Hydrogen selenide:NADP+ oxidoreductase (EC 1.8.1.-), no gene assigned.